Organism: Mus musculus (translated from human by orthology)
Modification: methylation

Substrates and sites (the sources may list a subunit or partner of the modifying enzyme):
1. H4c1; H4c2; H4c3; H4c4; H4c6; H4c8; H4c9; H4c11; H4c12; Hist1h4m; H4c14; H4c16: Lys21 [SIGNOR; PMID 24396869]

Enzyme: Kmt5b
Protein name: Histone-lysine N-methyltransferase KMT5B